Pyrimidine salvage in Bermanella marisrubri RED65

Genome GCF_012295615.1 (Gammaproteobacteria); 5 of 11 orthologous groups present.

- SsnA, Cytosine deaminase (COG0402; EC 3.5.4.1): HF888_RS05390 (WP_007016317.1, 425 aa), HF888_RS06465 (WP_007017500.1, 439 aa)
- Upp, Uracil phosphoribosyltransferase (COG0035; EC 2.4.2.9): HF888_RS03720 (WP_007018898.1, 208 aa)
- PyrR, Uracil phosphoribosyltransferase (COG2065; EC 2.4.2.9): HF888_RS16060 (WP_007016682.1, 173 aa)
- NrdB, Ribonucleotide reductase beta subunit (COG0208; EC 1.17.4.1): HF888_RS10330 (WP_007017245.1, 376 aa)
- NrdA, Ribonucleotide reductase alpha subunit (COG0209; EC 1.17.4.1): HF888_RS10325 (WP_007017244.1, 756 aa)
Not found in this genome: Cdd (COG0295), Udk (COG0572), DeoA (COG0213), Tdk (COG1435), Udp (COG2820), URH1 (COG1957)
